# TRIUR3_08978 targets (part 1 of 3)

Organism: Triticum urartu
Source: PlantRegMap
Method: promoter scan with the factor's binding motif, no further support

Genes with the motif in their promoter (5728):
EPlTURG00000000043, EPlTURG00000000046, EPlTURG00000000119, EPlTURG00000000193, EPlTURG00000000233, EPlTURG00000000245, EPlTURG00000000290, EPlTURG00000000297, EPlTURG00000000461, EPlTURG00000000587, EPlTURG00000000640, EPlTURG00000000743, EPlTURG00000000769, EPlTURG00000000855, EPlTURG00000000952, EPlTURG00000000957, EPlTURG00000000963, EPlTURG00000001027, EPlTURG00000001045, EPlTURG00000001069, EPlTURG00000001094, EPlTURG00000001132, EPlTURG00000001256, EPlTURG00000001257, EPlTURG00000001279,
EPlTURG00000001295, EPlTURG00000001325, EPlTURG00000001482, EPlTURG00000001504, EPlTURG00000001516, EPlTURG00000001639, EPlTURG00000001649, EPlTURG00000001771, EPlTURG00000001847, EPlTURG00000001883, EPlTURG00000001888, EPlTURG00000001929, EPlTURG00000002048, EPlTURG00000002062, EPlTURG00000002099, EPlTURG00000002122, EPlTURG00000002126, EPlTURG00000002165, EPlTURG00000002170, EPlTURG00000002217, EPlTURG00000002230, EPlTURG00000002235, EPlTURG00000002284, EPlTURG00000002360, EPlTURG00000002491,
EPlTURG00000002558, EPlTURG00000002570, EPlTURG00000002599, EPlTURG00000002631, TRIUR3_00173, TRIUR3_00182, TRIUR3_00194, TRIUR3_00195, TRIUR3_00199, TRIUR3_00201, TRIUR3_00233, TRIUR3_00236, TRIUR3_00251, TRIUR3_00257, TRIUR3_00264, TRIUR3_00293, TRIUR3_00311, TRIUR3_00340, TRIUR3_00349, TRIUR3_00350, TRIUR3_00353, TRIUR3_00399, TRIUR3_00410, TRIUR3_00414, TRIUR3_00418,
TRIUR3_00426, TRIUR3_00428, TRIUR3_00434, TRIUR3_00440, TRIUR3_00442, TRIUR3_00444, TRIUR3_00448, TRIUR3_00472, TRIUR3_00495, TRIUR3_00498, TRIUR3_00504, TRIUR3_00505, TRIUR3_00507, TRIUR3_00510, TRIUR3_00513, TRIUR3_00525, TRIUR3_00529, TRIUR3_00541, TRIUR3_00544, TRIUR3_00546, TRIUR3_00553, TRIUR3_00557, TRIUR3_00561, TRIUR3_00566, TRIUR3_00568,
TRIUR3_00573, TRIUR3_00588, TRIUR3_00607, TRIUR3_00630, TRIUR3_00632, TRIUR3_00635, TRIUR3_00657, TRIUR3_00670, TRIUR3_00675, TRIUR3_00676, TRIUR3_00682, TRIUR3_00684, TRIUR3_00699, TRIUR3_00703, TRIUR3_00709, TRIUR3_00723, TRIUR3_00727, TRIUR3_00733, TRIUR3_00734, TRIUR3_00746, TRIUR3_00747, TRIUR3_00748, TRIUR3_00752, TRIUR3_00766, TRIUR3_00773,
TRIUR3_00778, TRIUR3_00781, TRIUR3_00791, TRIUR3_00793, TRIUR3_00798, TRIUR3_00803, TRIUR3_00804, TRIUR3_00812, TRIUR3_00815, TRIUR3_00819, TRIUR3_00821, TRIUR3_00848, TRIUR3_00852, TRIUR3_00861, TRIUR3_00875, TRIUR3_00878, TRIUR3_00881, TRIUR3_00884, TRIUR3_00890, TRIUR3_00892, TRIUR3_00893, TRIUR3_00900, TRIUR3_00901, TRIUR3_00905, TRIUR3_00911,
TRIUR3_00919, TRIUR3_00924, TRIUR3_00928, TRIUR3_00934, TRIUR3_00952, TRIUR3_00954, TRIUR3_00955, TRIUR3_00958, TRIUR3_00961, TRIUR3_00962, TRIUR3_00983, TRIUR3_00997, TRIUR3_00998, TRIUR3_01007, TRIUR3_01009, TRIUR3_01013, TRIUR3_01014, TRIUR3_01020, TRIUR3_01029, TRIUR3_01033, TRIUR3_01041, TRIUR3_01043, TRIUR3_01050, TRIUR3_01056, TRIUR3_01058,
TRIUR3_01067, TRIUR3_01070, TRIUR3_01071, TRIUR3_01083, TRIUR3_01085, TRIUR3_01090, TRIUR3_01092, TRIUR3_01096, TRIUR3_01100, TRIUR3_01118, TRIUR3_01121, TRIUR3_01136, TRIUR3_01139, TRIUR3_01140, TRIUR3_01145, TRIUR3_01157, TRIUR3_01160, TRIUR3_01162, TRIUR3_01172, TRIUR3_01173, TRIUR3_01176, TRIUR3_01231, TRIUR3_01236, TRIUR3_01237, TRIUR3_01240,
TRIUR3_01241, TRIUR3_01243, TRIUR3_01258, TRIUR3_01260, TRIUR3_01262, TRIUR3_01264, TRIUR3_01266, TRIUR3_01271, TRIUR3_01283, TRIUR3_01293, TRIUR3_01302, TRIUR3_01303, TRIUR3_01304, TRIUR3_01310, TRIUR3_01312, TRIUR3_01317, TRIUR3_01318, TRIUR3_01323, TRIUR3_01326, TRIUR3_01329, TRIUR3_01337, TRIUR3_01346, TRIUR3_01347, TRIUR3_01351, TRIUR3_01358,
TRIUR3_01359, TRIUR3_01365, TRIUR3_01383, TRIUR3_01393, TRIUR3_01394, TRIUR3_01398, TRIUR3_01400, TRIUR3_01414, TRIUR3_01431, TRIUR3_01441, TRIUR3_01445, TRIUR3_01446, TRIUR3_01447, TRIUR3_01454, TRIUR3_01462, TRIUR3_01474, TRIUR3_01476, TRIUR3_01484, TRIUR3_01499, TRIUR3_01501, TRIUR3_01503, TRIUR3_01505, TRIUR3_01512, TRIUR3_01515, TRIUR3_01520,
TRIUR3_01525, TRIUR3_01528, TRIUR3_01533, TRIUR3_01534, TRIUR3_01548, TRIUR3_01551, TRIUR3_01554, TRIUR3_01566, TRIUR3_01568, TRIUR3_01569, TRIUR3_01576, TRIUR3_01595, TRIUR3_01606, TRIUR3_01607, TRIUR3_01608, TRIUR3_01616, TRIUR3_01618, TRIUR3_01624, TRIUR3_01626, TRIUR3_01664, TRIUR3_01670, TRIUR3_01689, TRIUR3_01691, TRIUR3_01701, TRIUR3_01702,
TRIUR3_01758, TRIUR3_01759, TRIUR3_01765, TRIUR3_01777, TRIUR3_01778, TRIUR3_01793, TRIUR3_01801, TRIUR3_01802, TRIUR3_01807, TRIUR3_01813, TRIUR3_01814, TRIUR3_01817, TRIUR3_01829, TRIUR3_01832, TRIUR3_01835, TRIUR3_01838, TRIUR3_01839, TRIUR3_01840, TRIUR3_01842, TRIUR3_01847, TRIUR3_01851, TRIUR3_01855, TRIUR3_01868, TRIUR3_01869, TRIUR3_01899,
TRIUR3_01906, TRIUR3_01910, TRIUR3_01912, TRIUR3_01919, TRIUR3_01929, TRIUR3_01932, TRIUR3_01943, TRIUR3_01944, TRIUR3_01945, TRIUR3_01948, TRIUR3_01949, TRIUR3_01954, TRIUR3_01955, TRIUR3_01963, TRIUR3_01970, TRIUR3_01972, TRIUR3_01973, TRIUR3_01978, TRIUR3_01979, TRIUR3_01981, TRIUR3_01982, TRIUR3_01986, TRIUR3_01996, TRIUR3_01997, TRIUR3_02002,
TRIUR3_02003, TRIUR3_02013, TRIUR3_02034, TRIUR3_02041, TRIUR3_02047, TRIUR3_02058, TRIUR3_02074, TRIUR3_02083, TRIUR3_02088, TRIUR3_02091, TRIUR3_02130, TRIUR3_02132, TRIUR3_02135, TRIUR3_02145, TRIUR3_02166, TRIUR3_02167, TRIUR3_02199, TRIUR3_02203, TRIUR3_02205, TRIUR3_02227, TRIUR3_02228, TRIUR3_02255, TRIUR3_02262, TRIUR3_02265, TRIUR3_02267,
TRIUR3_02271, TRIUR3_02289, TRIUR3_02290, TRIUR3_02312, TRIUR3_02316, TRIUR3_02335, TRIUR3_02338, TRIUR3_02340, TRIUR3_02350, TRIUR3_02352, TRIUR3_02361, TRIUR3_02376, TRIUR3_02379, TRIUR3_02381, TRIUR3_02385, TRIUR3_02416, TRIUR3_02427, TRIUR3_02433, TRIUR3_02436, TRIUR3_02437, TRIUR3_02445, TRIUR3_02446, TRIUR3_02451, TRIUR3_02455, TRIUR3_02456,
TRIUR3_02457, TRIUR3_02465, TRIUR3_02468, TRIUR3_02471, TRIUR3_02478, TRIUR3_02479, TRIUR3_02490, TRIUR3_02495, TRIUR3_02511, TRIUR3_02513, TRIUR3_02514, TRIUR3_02517, TRIUR3_02518, TRIUR3_02521, TRIUR3_02524, TRIUR3_02533, TRIUR3_02536, TRIUR3_02552, TRIUR3_02553, TRIUR3_02569, TRIUR3_02570, TRIUR3_02575, TRIUR3_02596, TRIUR3_02637, TRIUR3_02647,
TRIUR3_02654, TRIUR3_02659, TRIUR3_02663, TRIUR3_02669, TRIUR3_02672, TRIUR3_02683, TRIUR3_02687, TRIUR3_02692, TRIUR3_02696, TRIUR3_02698, TRIUR3_02709, TRIUR3_02725, TRIUR3_02730, TRIUR3_02747, TRIUR3_02769, TRIUR3_02770, TRIUR3_02772, TRIUR3_02773, TRIUR3_02786, TRIUR3_02787, TRIUR3_02788, TRIUR3_02789, TRIUR3_02799, TRIUR3_02820, TRIUR3_02822,
TRIUR3_02826, TRIUR3_02834, TRIUR3_02836, TRIUR3_02838, TRIUR3_02847, TRIUR3_02849, TRIUR3_02855, TRIUR3_02856, TRIUR3_02859, TRIUR3_02886, TRIUR3_02887, TRIUR3_02889, TRIUR3_02892, TRIUR3_02893, TRIUR3_02906, TRIUR3_02933, TRIUR3_02935, TRIUR3_02936, TRIUR3_02937, TRIUR3_02945, TRIUR3_02951, TRIUR3_02952, TRIUR3_02965, TRIUR3_02966, TRIUR3_02968,
TRIUR3_02974, TRIUR3_02978, TRIUR3_02987, TRIUR3_03006, TRIUR3_03007, TRIUR3_03010, TRIUR3_03018, TRIUR3_03031, TRIUR3_03035, TRIUR3_03046, TRIUR3_03050, TRIUR3_03051, TRIUR3_03057, TRIUR3_03067, TRIUR3_03071, TRIUR3_03072, TRIUR3_03076, TRIUR3_03077, TRIUR3_03093, TRIUR3_03109, TRIUR3_03118, TRIUR3_03120, TRIUR3_03140, TRIUR3_03143, TRIUR3_03144,
TRIUR3_03146, TRIUR3_03147, TRIUR3_03149, TRIUR3_03155, TRIUR3_03157, TRIUR3_03163, TRIUR3_03169, TRIUR3_03181, TRIUR3_03193, TRIUR3_03194, TRIUR3_03195, TRIUR3_03196, TRIUR3_03198, TRIUR3_03200, TRIUR3_03205, TRIUR3_03211, TRIUR3_03212, TRIUR3_03219, TRIUR3_03221, TRIUR3_03222, TRIUR3_03231, TRIUR3_03233, TRIUR3_03234, TRIUR3_03240, TRIUR3_03243,
TRIUR3_03260, TRIUR3_03262, TRIUR3_03274, TRIUR3_03288, TRIUR3_03296, TRIUR3_03297, TRIUR3_03307, TRIUR3_03309, TRIUR3_03320, TRIUR3_03325, TRIUR3_03331, TRIUR3_03335, TRIUR3_03341, TRIUR3_03342, TRIUR3_03347, TRIUR3_03350, TRIUR3_03351, TRIUR3_03367, TRIUR3_03368, TRIUR3_03376, TRIUR3_03391, TRIUR3_03395, TRIUR3_03417, TRIUR3_03419, TRIUR3_03437,
TRIUR3_03439, TRIUR3_03446, TRIUR3_03451, TRIUR3_03454, TRIUR3_03461, TRIUR3_03463, TRIUR3_03465, TRIUR3_03471, TRIUR3_03480, TRIUR3_03482, TRIUR3_03485, TRIUR3_03490, TRIUR3_03495, TRIUR3_03497, TRIUR3_03504, TRIUR3_03514, TRIUR3_03522, TRIUR3_03538, TRIUR3_03560, TRIUR3_03563, TRIUR3_03567, TRIUR3_03574, TRIUR3_03576, TRIUR3_03579, TRIUR3_03582,
TRIUR3_03587, TRIUR3_03616, TRIUR3_03618, TRIUR3_03625, TRIUR3_03626, TRIUR3_03633, TRIUR3_03636, TRIUR3_03666, TRIUR3_03668, TRIUR3_03675, TRIUR3_03677, TRIUR3_03680, TRIUR3_03691, TRIUR3_03692, TRIUR3_03699, TRIUR3_03703, TRIUR3_03704, TRIUR3_03716, TRIUR3_03717, TRIUR3_03719, TRIUR3_03725, TRIUR3_03732, TRIUR3_03753, TRIUR3_03756, TRIUR3_03758,
TRIUR3_03769, TRIUR3_03776, TRIUR3_03777, TRIUR3_03782, TRIUR3_03790, TRIUR3_03792, TRIUR3_03805, TRIUR3_03809, TRIUR3_03810, TRIUR3_03817, TRIUR3_03820, TRIUR3_03821, TRIUR3_03822, TRIUR3_03823, TRIUR3_03824, TRIUR3_03828, TRIUR3_03833, TRIUR3_03836, TRIUR3_03859, TRIUR3_03872, TRIUR3_03875, TRIUR3_03885, TRIUR3_03888, TRIUR3_03893, TRIUR3_03896,
TRIUR3_03910, TRIUR3_03913, TRIUR3_03914, TRIUR3_03929, TRIUR3_03943, TRIUR3_03949, TRIUR3_03955, TRIUR3_03969, TRIUR3_03977, TRIUR3_03986, TRIUR3_03989, TRIUR3_03996, TRIUR3_04009, TRIUR3_04010, TRIUR3_04011, TRIUR3_04036, TRIUR3_04038, TRIUR3_04039, TRIUR3_04045, TRIUR3_04058, TRIUR3_04065, TRIUR3_04070, TRIUR3_04076, TRIUR3_04078, TRIUR3_04101,
TRIUR3_04111, TRIUR3_04122, TRIUR3_04127, TRIUR3_04142, TRIUR3_04143, TRIUR3_04148, TRIUR3_04150, TRIUR3_04151, TRIUR3_04153, TRIUR3_04155, TRIUR3_04158, TRIUR3_04161, TRIUR3_04173, TRIUR3_04174, TRIUR3_04189, TRIUR3_04191, TRIUR3_04195, TRIUR3_04205, TRIUR3_04206, TRIUR3_04208, TRIUR3_04215, TRIUR3_04217, TRIUR3_04218, TRIUR3_04226, TRIUR3_04235,
TRIUR3_04239, TRIUR3_04254, TRIUR3_04258, TRIUR3_04264, TRIUR3_04270, TRIUR3_04273, TRIUR3_04274, TRIUR3_04304, TRIUR3_04313, TRIUR3_04317, TRIUR3_04320, TRIUR3_04321, TRIUR3_04327, TRIUR3_04328, TRIUR3_04332, TRIUR3_04348, TRIUR3_04354, TRIUR3_04365, TRIUR3_04370, TRIUR3_04371, TRIUR3_04373, TRIUR3_04377, TRIUR3_04389, TRIUR3_04390, TRIUR3_04410,
TRIUR3_04411, TRIUR3_04419, TRIUR3_04428, TRIUR3_04433, TRIUR3_04449, TRIUR3_04461, TRIUR3_04477, TRIUR3_04484, TRIUR3_04506, TRIUR3_04507, TRIUR3_04514, TRIUR3_04517, TRIUR3_04529, TRIUR3_04530, TRIUR3_04547, TRIUR3_04548, TRIUR3_04552, TRIUR3_04561, TRIUR3_04563, TRIUR3_04568, TRIUR3_04577, TRIUR3_04588, TRIUR3_04614, TRIUR3_04616, TRIUR3_04628,
TRIUR3_04634, TRIUR3_04650, TRIUR3_04658, TRIUR3_04677, TRIUR3_04678, TRIUR3_04680, TRIUR3_04682, TRIUR3_04697, TRIUR3_04698, TRIUR3_04704, TRIUR3_04710, TRIUR3_04719, TRIUR3_04731, TRIUR3_04732, TRIUR3_04740, TRIUR3_04752, TRIUR3_04754, TRIUR3_04771, TRIUR3_04776, TRIUR3_04785, TRIUR3_04791, TRIUR3_04793, TRIUR3_04801, TRIUR3_04812, TRIUR3_04814,
TRIUR3_04815, TRIUR3_04818, TRIUR3_04823, TRIUR3_04833, TRIUR3_04853, TRIUR3_04856, TRIUR3_04858, TRIUR3_04861, TRIUR3_04870, TRIUR3_04874, TRIUR3_04875, TRIUR3_04879, TRIUR3_04884, TRIUR3_04895, TRIUR3_04902, TRIUR3_04910, TRIUR3_04915, TRIUR3_04916, TRIUR3_04917, TRIUR3_04929, TRIUR3_04930, TRIUR3_04931, TRIUR3_04934, TRIUR3_04939, TRIUR3_04954,
TRIUR3_04961, TRIUR3_04969, TRIUR3_04978, TRIUR3_04980, TRIUR3_04981, TRIUR3_04982, TRIUR3_04983, TRIUR3_04984, TRIUR3_04991, TRIUR3_04999, TRIUR3_05000, TRIUR3_05005, TRIUR3_05006, TRIUR3_05012, TRIUR3_05014, TRIUR3_05027, TRIUR3_05028, TRIUR3_05034, TRIUR3_05039, TRIUR3_05040, TRIUR3_05043, TRIUR3_05054, TRIUR3_05064, TRIUR3_05072, TRIUR3_05073,
TRIUR3_05104, TRIUR3_05107, TRIUR3_05116, TRIUR3_05120, TRIUR3_05122, TRIUR3_05126, TRIUR3_05149, TRIUR3_05152, TRIUR3_05153, TRIUR3_05156, TRIUR3_05157, TRIUR3_05187, TRIUR3_05191, TRIUR3_05207, TRIUR3_05210, TRIUR3_05214, TRIUR3_05221, TRIUR3_05224, TRIUR3_05226, TRIUR3_05227, TRIUR3_05235, TRIUR3_05236, TRIUR3_05241, TRIUR3_05248, TRIUR3_05254,
TRIUR3_05257, TRIUR3_05263, TRIUR3_05268, TRIUR3_05272, TRIUR3_05273, TRIUR3_05282, TRIUR3_05285, TRIUR3_05286, TRIUR3_05290, TRIUR3_05306, TRIUR3_05312, TRIUR3_05314, TRIUR3_05321, TRIUR3_05328, TRIUR3_05339, TRIUR3_05349, TRIUR3_05351, TRIUR3_05352, TRIUR3_05363, TRIUR3_05376, TRIUR3_05377, TRIUR3_05380, TRIUR3_05383, TRIUR3_05389, TRIUR3_05391,
TRIUR3_05408, TRIUR3_05412, TRIUR3_05413, TRIUR3_05425, TRIUR3_05428, TRIUR3_05435, TRIUR3_05452, TRIUR3_05454, TRIUR3_05462, TRIUR3_05463, TRIUR3_05466, TRIUR3_05467, TRIUR3_05479, TRIUR3_05490, TRIUR3_05497, TRIUR3_05503, TRIUR3_05504, TRIUR3_05507, TRIUR3_05518, TRIUR3_05522, TRIUR3_05524, TRIUR3_05526, TRIUR3_05532, TRIUR3_05542, TRIUR3_05548,
TRIUR3_05549, TRIUR3_05550, TRIUR3_05563, TRIUR3_05568, TRIUR3_05581, TRIUR3_05586, TRIUR3_05594, TRIUR3_05595, TRIUR3_05598, TRIUR3_05604, TRIUR3_05609, TRIUR3_05610, TRIUR3_05622, TRIUR3_05625, TRIUR3_05626, TRIUR3_05639, TRIUR3_05658, TRIUR3_05661, TRIUR3_05687, TRIUR3_05689, TRIUR3_05705, TRIUR3_05717, TRIUR3_05718, TRIUR3_05722, TRIUR3_05723,
TRIUR3_05727, TRIUR3_05730, TRIUR3_05731, TRIUR3_05738, TRIUR3_05742, TRIUR3_05745, TRIUR3_05746, TRIUR3_05747, TRIUR3_05752, TRIUR3_05755, TRIUR3_05758, TRIUR3_05761, TRIUR3_05766, TRIUR3_05768, TRIUR3_05769, TRIUR3_05771, TRIUR3_05787, TRIUR3_05793, TRIUR3_05794, TRIUR3_05800, TRIUR3_05806, TRIUR3_05812, TRIUR3_05813, TRIUR3_05820, TRIUR3_05822,
TRIUR3_05836, TRIUR3_05847, TRIUR3_05885, TRIUR3_05892, TRIUR3_05893, TRIUR3_05905, TRIUR3_05906, TRIUR3_05918, TRIUR3_05920, TRIUR3_05924, TRIUR3_05952, TRIUR3_05972, TRIUR3_05973, TRIUR3_05975, TRIUR3_05989, TRIUR3_05994, TRIUR3_05999, TRIUR3_06000, TRIUR3_06009, TRIUR3_06022, TRIUR3_06034, TRIUR3_06039, TRIUR3_06042, TRIUR3_06047, TRIUR3_06054,
TRIUR3_06060, TRIUR3_06062, TRIUR3_06068, TRIUR3_06075, TRIUR3_06081, TRIUR3_06083, TRIUR3_06089, TRIUR3_06091, TRIUR3_06095, TRIUR3_06108, TRIUR3_06118, TRIUR3_06121, TRIUR3_06122, TRIUR3_06136, TRIUR3_06141, TRIUR3_06143, TRIUR3_06144, TRIUR3_06162, TRIUR3_06163, TRIUR3_06171, TRIUR3_06177, TRIUR3_06188, TRIUR3_06189, TRIUR3_06197, TRIUR3_06199,
TRIUR3_06219, TRIUR3_06220, TRIUR3_06238, TRIUR3_06247, TRIUR3_06248, TRIUR3_06252, TRIUR3_06254, TRIUR3_06261, TRIUR3_06266, TRIUR3_06280, TRIUR3_06282, TRIUR3_06297, TRIUR3_06299, TRIUR3_06305, TRIUR3_06306, TRIUR3_06307, TRIUR3_06317, TRIUR3_06319, TRIUR3_06322, TRIUR3_06323, TRIUR3_06332, TRIUR3_06333, TRIUR3_06339, TRIUR3_06340, TRIUR3_06343,
TRIUR3_06347, TRIUR3_06352, TRIUR3_06356, TRIUR3_06364, TRIUR3_06367, TRIUR3_06377, TRIUR3_06380, TRIUR3_06384, TRIUR3_06388, TRIUR3_06398, TRIUR3_06405, TRIUR3_06412, TRIUR3_06416, TRIUR3_06420, TRIUR3_06423, TRIUR3_06425, TRIUR3_06446, TRIUR3_06447, TRIUR3_06448, TRIUR3_06458, TRIUR3_06473, TRIUR3_06500, TRIUR3_06507, TRIUR3_06511, TRIUR3_06514,
TRIUR3_06518, TRIUR3_06533, TRIUR3_06548, TRIUR3_06552, TRIUR3_06553, TRIUR3_06554, TRIUR3_06559, TRIUR3_06563, TRIUR3_06575, TRIUR3_06593, TRIUR3_06599, TRIUR3_06614, TRIUR3_06619, TRIUR3_06623, TRIUR3_06634, TRIUR3_06638, TRIUR3_06644, TRIUR3_06646, TRIUR3_06649, TRIUR3_06664, TRIUR3_06671, TRIUR3_06673, TRIUR3_06687, TRIUR3_06690, TRIUR3_06694,
TRIUR3_06701, TRIUR3_06711, TRIUR3_06718, TRIUR3_06724, TRIUR3_06729, TRIUR3_06736, TRIUR3_06737, TRIUR3_06739, TRIUR3_06741, TRIUR3_06745, TRIUR3_06746, TRIUR3_06747, TRIUR3_06764, TRIUR3_06769, TRIUR3_06784, TRIUR3_06787, TRIUR3_06791, TRIUR3_06811, TRIUR3_06825, TRIUR3_06828, TRIUR3_06837, TRIUR3_06838, TRIUR3_06841, TRIUR3_06861, TRIUR3_06863,
TRIUR3_06864, TRIUR3_06865, TRIUR3_06867, TRIUR3_06877, TRIUR3_06878, TRIUR3_06880, TRIUR3_06888, TRIUR3_06894, TRIUR3_06895, TRIUR3_06897, TRIUR3_06900, TRIUR3_06901, TRIUR3_06903, TRIUR3_06914, TRIUR3_06936, TRIUR3_06937, TRIUR3_06952, TRIUR3_06958, TRIUR3_06962, TRIUR3_06964, TRIUR3_06970, TRIUR3_06976, TRIUR3_06986, TRIUR3_06991, TRIUR3_06995,
TRIUR3_07007, TRIUR3_07008, TRIUR3_07021, TRIUR3_07022, TRIUR3_07028, TRIUR3_07029, TRIUR3_07032, TRIUR3_07033, TRIUR3_07042, TRIUR3_07044, TRIUR3_07046, TRIUR3_07050, TRIUR3_07053, TRIUR3_07056, TRIUR3_07059, TRIUR3_07062, TRIUR3_07066, TRIUR3_07069, TRIUR3_07074, TRIUR3_07086, TRIUR3_07087, TRIUR3_07091, TRIUR3_07106, TRIUR3_07109, TRIUR3_07110,
TRIUR3_07124, TRIUR3_07127, TRIUR3_07132, TRIUR3_07143, TRIUR3_07151, TRIUR3_07154, TRIUR3_07158, TRIUR3_07165, TRIUR3_07169, TRIUR3_07181, TRIUR3_07183, TRIUR3_07191, TRIUR3_07193, TRIUR3_07197, TRIUR3_07210, TRIUR3_07214, TRIUR3_07222, TRIUR3_07226, TRIUR3_07231, TRIUR3_07234, TRIUR3_07244, TRIUR3_07245, TRIUR3_07252, TRIUR3_07262, TRIUR3_07263,
TRIUR3_07269, TRIUR3_07272, TRIUR3_07297, TRIUR3_07298, TRIUR3_07305, TRIUR3_07309, TRIUR3_07310, TRIUR3_07318, TRIUR3_07326, TRIUR3_07328, TRIUR3_07336, TRIUR3_07342, TRIUR3_07351, TRIUR3_07353, TRIUR3_07355, TRIUR3_07372, TRIUR3_07377, TRIUR3_07378, TRIUR3_07379, TRIUR3_07382, TRIUR3_07384, TRIUR3_07409, TRIUR3_07410, TRIUR3_07412, TRIUR3_07419,
TRIUR3_07432, TRIUR3_07442, TRIUR3_07444, TRIUR3_07448, TRIUR3_07449, TRIUR3_07452, TRIUR3_07456, TRIUR3_07460, TRIUR3_07462, TRIUR3_07465, TRIUR3_07466, TRIUR3_07469, TRIUR3_07483, TRIUR3_07490, TRIUR3_07503, TRIUR3_07504, TRIUR3_07507, TRIUR3_07519, TRIUR3_07527, TRIUR3_07539, TRIUR3_07550, TRIUR3_07561, TRIUR3_07563, TRIUR3_07569, TRIUR3_07584,
TRIUR3_07590, TRIUR3_07595, TRIUR3_07596, TRIUR3_07607, TRIUR3_07612, TRIUR3_07619, TRIUR3_07628, TRIUR3_07631, TRIUR3_07637, TRIUR3_07639, TRIUR3_07643, TRIUR3_07651, TRIUR3_07655, TRIUR3_07658, TRIUR3_07676, TRIUR3_07677, TRIUR3_07689, TRIUR3_07691, TRIUR3_07708, TRIUR3_07734, TRIUR3_07737, TRIUR3_07749, TRIUR3_07752, TRIUR3_07776, TRIUR3_07778,
TRIUR3_07798, TRIUR3_07809, TRIUR3_07816, TRIUR3_07818, TRIUR3_07823, TRIUR3_07829, TRIUR3_07833, TRIUR3_07840, TRIUR3_07850, TRIUR3_07862, TRIUR3_07864, TRIUR3_07868, TRIUR3_07872, TRIUR3_07883, TRIUR3_07885, TRIUR3_07886, TRIUR3_07888, TRIUR3_07898, TRIUR3_07899, TRIUR3_07903, TRIUR3_07904, TRIUR3_07905, TRIUR3_07909, TRIUR3_07912, TRIUR3_07913,
TRIUR3_07915, TRIUR3_07918, TRIUR3_07926, TRIUR3_07930, TRIUR3_07936, TRIUR3_07958, TRIUR3_07994, TRIUR3_08007, TRIUR3_08014, TRIUR3_08022, TRIUR3_08028, TRIUR3_08037, TRIUR3_08044, TRIUR3_08058, TRIUR3_08061, TRIUR3_08067, TRIUR3_08077, TRIUR3_08086, TRIUR3_08092, TRIUR3_08095, TRIUR3_08100, TRIUR3_08105, TRIUR3_08115, TRIUR3_08122, TRIUR3_08123,
TRIUR3_08136, TRIUR3_08143, TRIUR3_08155, TRIUR3_08165, TRIUR3_08166, TRIUR3_08171, TRIUR3_08190, TRIUR3_08199, TRIUR3_08200, TRIUR3_08215, TRIUR3_08227, TRIUR3_08238, TRIUR3_08242, TRIUR3_08250, TRIUR3_08251, TRIUR3_08252, TRIUR3_08257, TRIUR3_08259, TRIUR3_08260, TRIUR3_08261, TRIUR3_08263, TRIUR3_08264, TRIUR3_08265, TRIUR3_08270, TRIUR3_08275,
TRIUR3_08291, TRIUR3_08302, TRIUR3_08309, TRIUR3_08311, TRIUR3_08313, TRIUR3_08321, TRIUR3_08325, TRIUR3_08326, TRIUR3_08327, TRIUR3_08338, TRIUR3_08339, TRIUR3_08340, TRIUR3_08358, TRIUR3_08378, TRIUR3_08385, TRIUR3_08389, TRIUR3_08392, TRIUR3_08413, TRIUR3_08418, TRIUR3_08425, TRIUR3_08433, TRIUR3_08434, TRIUR3_08438, TRIUR3_08440, TRIUR3_08445,
TRIUR3_08447, TRIUR3_08453, TRIUR3_08454, TRIUR3_08463, TRIUR3_08472, TRIUR3_08477, TRIUR3_08479, TRIUR3_08489, TRIUR3_08491, TRIUR3_08507, TRIUR3_08511, TRIUR3_08517, TRIUR3_08527, TRIUR3_08528, TRIUR3_08552, TRIUR3_08579, TRIUR3_08581, TRIUR3_08584, TRIUR3_08588, TRIUR3_08594, TRIUR3_08595, TRIUR3_08596, TRIUR3_08599, TRIUR3_08603, TRIUR3_08610,
TRIUR3_08611, TRIUR3_08619, TRIUR3_08620, TRIUR3_08636, TRIUR3_08639, TRIUR3_08642, TRIUR3_08650, TRIUR3_08653, TRIUR3_08658, TRIUR3_08664, TRIUR3_08674, TRIUR3_08698, TRIUR3_08721, TRIUR3_08730, TRIUR3_08732, TRIUR3_08737, TRIUR3_08745, TRIUR3_08746, TRIUR3_08747, TRIUR3_08760, TRIUR3_08770, TRIUR3_08772, TRIUR3_08783, TRIUR3_08818, TRIUR3_08819,
TRIUR3_08824, TRIUR3_08825, TRIUR3_08832, TRIUR3_08833, TRIUR3_08837, TRIUR3_08844, TRIUR3_08860, TRIUR3_08861, TRIUR3_08869, TRIUR3_08876, TRIUR3_08897, TRIUR3_08899, TRIUR3_08904, TRIUR3_08911, TRIUR3_08922, TRIUR3_08927, TRIUR3_08933, TRIUR3_08935, TRIUR3_08958, TRIUR3_08959, TRIUR3_08960, TRIUR3_08965, TRIUR3_08968, TRIUR3_08999, TRIUR3_09005,
TRIUR3_09023, TRIUR3_09032, TRIUR3_09036, TRIUR3_09038, TRIUR3_09044, TRIUR3_09050, TRIUR3_09069, TRIUR3_09077, TRIUR3_09099, TRIUR3_09109, TRIUR3_09111, TRIUR3_09134, TRIUR3_09138, TRIUR3_09139, TRIUR3_09146, TRIUR3_09147, TRIUR3_09152, TRIUR3_09154, TRIUR3_09155, TRIUR3_09162, TRIUR3_09171, TRIUR3_09172, TRIUR3_09173, TRIUR3_09174, TRIUR3_09175,
TRIUR3_09184, TRIUR3_09185, TRIUR3_09192, TRIUR3_09194, TRIUR3_09203, TRIUR3_09208, TRIUR3_09210, TRIUR3_09215, TRIUR3_09219, TRIUR3_09230, TRIUR3_09242, TRIUR3_09255, TRIUR3_09272, TRIUR3_09275, TRIUR3_09279, TRIUR3_09292, TRIUR3_09305, TRIUR3_09307, TRIUR3_09321, TRIUR3_09324, TRIUR3_09336, TRIUR3_09356, TRIUR3_09373, TRIUR3_09374, TRIUR3_09380,
TRIUR3_09383, TRIUR3_09386, TRIUR3_09390, TRIUR3_09402, TRIUR3_09408, TRIUR3_09410, TRIUR3_09426, TRIUR3_09427, TRIUR3_09428, TRIUR3_09429, TRIUR3_09432, TRIUR3_09433, TRIUR3_09438, TRIUR3_09453, TRIUR3_09460, TRIUR3_09467, TRIUR3_09470, TRIUR3_09486, TRIUR3_09488, TRIUR3_09489, TRIUR3_09490, TRIUR3_09504, TRIUR3_09522, TRIUR3_09528, TRIUR3_09530,
TRIUR3_09533, TRIUR3_09537, TRIUR3_09542, TRIUR3_09545, TRIUR3_09546, TRIUR3_09551, TRIUR3_09556, TRIUR3_09562, TRIUR3_09563, TRIUR3_09564, TRIUR3_09569, TRIUR3_09572, TRIUR3_09576, TRIUR3_09594, TRIUR3_09605, TRIUR3_09607, TRIUR3_09610, TRIUR3_09612, TRIUR3_09613, TRIUR3_09621, TRIUR3_09624, TRIUR3_09627, TRIUR3_09632, TRIUR3_09649, TRIUR3_09650,
TRIUR3_09651, TRIUR3_09654, TRIUR3_09667, TRIUR3_09670, TRIUR3_09680, TRIUR3_09686, TRIUR3_09691, TRIUR3_09692, TRIUR3_09706, TRIUR3_09712, TRIUR3_09713, TRIUR3_09722, TRIUR3_09724, TRIUR3_09727, TRIUR3_09731, TRIUR3_09749, TRIUR3_09753, TRIUR3_09754, TRIUR3_09756, TRIUR3_09759, TRIUR3_09769, TRIUR3_09776, TRIUR3_09778, TRIUR3_09783, TRIUR3_09795,
TRIUR3_09800, TRIUR3_09802, TRIUR3_09820, TRIUR3_09826, TRIUR3_09828, TRIUR3_09829, TRIUR3_09830, TRIUR3_09836, TRIUR3_09837, TRIUR3_09842, TRIUR3_09843, TRIUR3_09849, TRIUR3_09850, TRIUR3_09856, TRIUR3_09862, TRIUR3_09871, TRIUR3_09874, TRIUR3_09884, TRIUR3_09899, TRIUR3_09919, TRIUR3_09922, TRIUR3_09925, TRIUR3_09926, TRIUR3_09934, TRIUR3_09939,
TRIUR3_09942, TRIUR3_09954, TRIUR3_09960, TRIUR3_09968, TRIUR3_09985, TRIUR3_09986, TRIUR3_09989, TRIUR3_09997, TRIUR3_10011, TRIUR3_10016, TRIUR3_10034, TRIUR3_10038, TRIUR3_10040, TRIUR3_10045, TRIUR3_10049, TRIUR3_10052, TRIUR3_10055, TRIUR3_10065, TRIUR3_10066, TRIUR3_10081, TRIUR3_10083, TRIUR3_10092, TRIUR3_10095, TRIUR3_10096, TRIUR3_10102,
TRIUR3_10103, TRIUR3_10107, TRIUR3_10108, TRIUR3_10115, TRIUR3_10116, TRIUR3_10120, TRIUR3_10122, TRIUR3_10138, TRIUR3_10174, TRIUR3_10189, TRIUR3_10190, TRIUR3_10210, TRIUR3_10211, TRIUR3_10212, TRIUR3_10214, TRIUR3_10215, TRIUR3_10223, TRIUR3_10226, TRIUR3_10235, TRIUR3_10245, TRIUR3_10253, TRIUR3_10256, TRIUR3_10259, TRIUR3_10260, TRIUR3_10262,
TRIUR3_10264, TRIUR3_10270, TRIUR3_10271, TRIUR3_10282, TRIUR3_10283, TRIUR3_10285, TRIUR3_10299, TRIUR3_10308, TRIUR3_10316, TRIUR3_10318, TRIUR3_10319, TRIUR3_10333, TRIUR3_10336, TRIUR3_10345, TRIUR3_10350, TRIUR3_10354, TRIUR3_10358, TRIUR3_10370, TRIUR3_10375, TRIUR3_10377, TRIUR3_10382, TRIUR3_10384, TRIUR3_10390, TRIUR3_10394, TRIUR3_10396,
TRIUR3_10399, TRIUR3_10400, TRIUR3_10402, TRIUR3_10405, TRIUR3_10411, TRIUR3_10412, TRIUR3_10421, TRIUR3_10431, TRIUR3_10433, TRIUR3_10439, TRIUR3_10440, TRIUR3_10441, TRIUR3_10450, TRIUR3_10451, TRIUR3_10452, TRIUR3_10453, TRIUR3_10454, TRIUR3_10456, TRIUR3_10458, TRIUR3_10465, TRIUR3_10468, TRIUR3_10473, TRIUR3_10480, TRIUR3_10488, TRIUR3_10490,
TRIUR3_10492, TRIUR3_10509, TRIUR3_10510, TRIUR3_10558, TRIUR3_10564, TRIUR3_10567, TRIUR3_10578, TRIUR3_10601, TRIUR3_10613, TRIUR3_10615, TRIUR3_10621, TRIUR3_10625, TRIUR3_10626, TRIUR3_10651, TRIUR3_10653, TRIUR3_10659, TRIUR3_10670, TRIUR3_10683, TRIUR3_10685, TRIUR3_10707, TRIUR3_10722, TRIUR3_10723, TRIUR3_10729, TRIUR3_10731, TRIUR3_10734,
TRIUR3_10740, TRIUR3_10744, TRIUR3_10745, TRIUR3_10759, TRIUR3_10760, TRIUR3_10762, TRIUR3_10769, TRIUR3_10773, TRIUR3_10775, TRIUR3_10779, TRIUR3_10783, TRIUR3_10786, TRIUR3_10787, TRIUR3_10788, TRIUR3_10795, TRIUR3_10800, TRIUR3_10803, TRIUR3_10808, TRIUR3_10809, TRIUR3_10824, TRIUR3_10832, TRIUR3_10833, TRIUR3_10837, TRIUR3_10841, TRIUR3_10850,
TRIUR3_10856, TRIUR3_10861, TRIUR3_10868, TRIUR3_10871, TRIUR3_10876, TRIUR3_10877, TRIUR3_10878, TRIUR3_10888, TRIUR3_10892, TRIUR3_10896, TRIUR3_10908, TRIUR3_10909, TRIUR3_10911, TRIUR3_10920, TRIUR3_10928, TRIUR3_10929, TRIUR3_10937, TRIUR3_10960, TRIUR3_10964, TRIUR3_10973, TRIUR3_10974, TRIUR3_10975, TRIUR3_10982, TRIUR3_10986, TRIUR3_10994,
TRIUR3_10997, TRIUR3_11003, TRIUR3_11018, TRIUR3_11039, TRIUR3_11041, TRIUR3_11046, TRIUR3_11047, TRIUR3_11050, TRIUR3_11054, TRIUR3_11055, TRIUR3_11071, TRIUR3_11082, TRIUR3_11088, TRIUR3_11089, TRIUR3_11090, TRIUR3_11091, TRIUR3_11095, TRIUR3_11099, TRIUR3_11110, TRIUR3_11124, TRIUR3_11126, TRIUR3_11130, TRIUR3_11149, TRIUR3_11151, TRIUR3_11183,
TRIUR3_11186, TRIUR3_11190, TRIUR3_11197, TRIUR3_11198, TRIUR3_11199, TRIUR3_11201, TRIUR3_11213, TRIUR3_11231, TRIUR3_11233, TRIUR3_11245, TRIUR3_11262, TRIUR3_11264, TRIUR3_11267, TRIUR3_11269, TRIUR3_11277, TRIUR3_11279, TRIUR3_11280, TRIUR3_11302, TRIUR3_11304, TRIUR3_11309, TRIUR3_11312, TRIUR3_11315, TRIUR3_11321, TRIUR3_11323, TRIUR3_11330,
TRIUR3_11332, TRIUR3_11334, TRIUR3_11337, TRIUR3_11348, TRIUR3_11350, TRIUR3_11354, TRIUR3_11359, TRIUR3_11363, TRIUR3_11375, TRIUR3_11385, TRIUR3_11386, TRIUR3_11387, TRIUR3_11389, TRIUR3_11390, TRIUR3_11396, TRIUR3_11401, TRIUR3_11402, TRIUR3_11405, TRIUR3_11409, TRIUR3_11415, TRIUR3_11418, TRIUR3_11419, TRIUR3_11420, TRIUR3_11427, TRIUR3_11432,
TRIUR3_11452, TRIUR3_11455, TRIUR3_11459, TRIUR3_11464, TRIUR3_11466, TRIUR3_11471, TRIUR3_11474, TRIUR3_11486, TRIUR3_11490, TRIUR3_11498, TRIUR3_11508, TRIUR3_11509, TRIUR3_11517, TRIUR3_11520, TRIUR3_11522, TRIUR3_11524, TRIUR3_11525, TRIUR3_11534, TRIUR3_11535, TRIUR3_11537, TRIUR3_11548, TRIUR3_11552, TRIUR3_11554, TRIUR3_11567, TRIUR3_11570,
TRIUR3_11575, TRIUR3_11576, TRIUR3_11577, TRIUR3_11588, TRIUR3_11597, TRIUR3_11599, TRIUR3_11604, TRIUR3_11614, TRIUR3_11622, TRIUR3_11623, TRIUR3_11637, TRIUR3_11638, TRIUR3_11644, TRIUR3_11648, TRIUR3_11650, TRIUR3_11657, TRIUR3_11668, TRIUR3_11678, TRIUR3_11686, TRIUR3_11687, TRIUR3_11691, TRIUR3_11698, TRIUR3_11707, TRIUR3_11709, TRIUR3_11714,
TRIUR3_11724, TRIUR3_11732, TRIUR3_11736, TRIUR3_11745, TRIUR3_11751, TRIUR3_11772, TRIUR3_11780, TRIUR3_11781, TRIUR3_11782, TRIUR3_11785, TRIUR3_11794, TRIUR3_11796, TRIUR3_11799, TRIUR3_11807, TRIUR3_11817, TRIUR3_11818, TRIUR3_11822, TRIUR3_11829, TRIUR3_11833, TRIUR3_11857, TRIUR3_11859, TRIUR3_11866, TRIUR3_11871, TRIUR3_11888, TRIUR3_11890,
TRIUR3_11892, TRIUR3_11901, TRIUR3_11914, TRIUR3_11918, TRIUR3_11932, TRIUR3_11933, TRIUR3_11939, TRIUR3_11941, TRIUR3_11957, TRIUR3_11959, TRIUR3_11966, TRIUR3_11984, TRIUR3_11995, TRIUR3_11997, TRIUR3_12008, TRIUR3_12009, TRIUR3_12014, TRIUR3_12015, TRIUR3_12017, TRIUR3_12039, TRIUR3_12043, TRIUR3_12044, TRIUR3_12045, TRIUR3_12048, TRIUR3_12052,
TRIUR3_12057, TRIUR3_12059, TRIUR3_12071, TRIUR3_12073, TRIUR3_12075, TRIUR3_12085, TRIUR3_12088, TRIUR3_12092, TRIUR3_12096, TRIUR3_12106, TRIUR3_12107, TRIUR3_12108, TRIUR3_12123, TRIUR3_12141, TRIUR3_12143, TRIUR3_12144, TRIUR3_12146, TRIUR3_12148, TRIUR3_12158, TRIUR3_12163, TRIUR3_12164, TRIUR3_12177, TRIUR3_12180, TRIUR3_12182, TRIUR3_12189
